Tricarboxylic acid cycle in Lactiplantibacillus mudanjiangensis

Class: Carbohydrate metabolism. Proteins placed by automatic annotation (unreviewed entries).

Sub-pathway: (S)-malate from fumarate
Step 1 of 1: fumarate hydratase (EC 4.2.1.2). Genes: fumC (MUDAN_MDHGFNIF_01108, A0A660E1F1)
  (S)-malate = fumarate + H2O [RHEA:12460]
